Pathway: Aminoacyl-tRNA biosynthesis - Methanoculleus chikugoensis
KEGG pathway mchk00970
Organism: Methanoculleus chikugoensis (Prokaryotes > Archaea > Methanobacteriota > Methanoculleus)
Derived from the reference map by orthology, which does not show that the pathway is active here.
Only part of this genome's gene assignments is listed here.
Class: Genetic Information Processing > Translation

Reactions:
L-Tyrosine => L-Tyrosyl-tRNA(Tyr). ATP + L-Tyrosine + tRNA(Tyr) <=> AMP + Diphosphate + L-Tyrosyl-tRNA(Tyr) (R02918, EC 6.1.1.1). Catalysed by tyrosyl-tRNA synthetase: MchiMG62_02070.
L-Alanine => L-Alanyl-tRNA. ATP + L-Alanine + tRNA(Ala) <=> AMP + Diphosphate + L-Alanyl-tRNA (R03038, EC 6.1.1.7). Catalysed by alanyl-tRNA synthetase: alaS (MchiMG62_16790).
L-Arginine => L-Arginyl-tRNA(Arg). ATP + L-Arginine + tRNA(Arg) <=> AMP + Diphosphate + L-Arginyl-tRNA(Arg) (R03646, EC 6.1.1.19). Catalysed by arginyl-tRNA synthetase: MchiMG62_25300.
L-Aspartate => L-Aspartyl-tRNA(Asn). ATP + L-Aspartate + tRNA(Asn) <=> AMP + Diphosphate + L-Aspartyl-tRNA(Asn) (R03647, EC 6.1.1.23). Catalysed by nondiscriminating aspartyl-tRNA synthetase: MchiMG62_24640.
L-Asparaginyl-tRNA(Asn) => L-Aspartyl-tRNA(Asn). L-Asparaginyl-tRNA(Asn) + L-Glutamate + Orthophosphate + ADP <=> L-Aspartyl-tRNA(Asn) + L-Glutamine + ATP + H2O (R04212, EC 6.3.5.6). Catalysed by aspartyl-tRNA(Asn)/glutamyl-tRNA(Gln) amidotransferase subunit A: gatA (MchiMG62_08970); aspartyl-tRNA(Asn)/glutamyl-tRNA(Gln) amidotransferase subunit B: MchiMG62_08960; aspartyl-tRNA(Asn)/glutamyl-tRNA(Gln) amidotransferase subunit C: MchiMG62_08980.
Glutaminyl-tRNA => L-Glutamyl-tRNA(Gln). Glutaminyl-tRNA + L-Glutamate + Orthophosphate + ADP <=> L-Glutamyl-tRNA(Gln) + L-Glutamine + ATP + H2O (R03905, EC 6.3.5.7). Catalysed by aspartyl-tRNA(Asn)/glutamyl-tRNA(Gln) amidotransferase subunit A: gatA; aspartyl-tRNA(Asn)/glutamyl-tRNA(Gln) amidotransferase subunit B: MchiMG62_08960; aspartyl-tRNA(Asn)/glutamyl-tRNA(Gln) amidotransferase subunit C: MchiMG62_08980; glutamyl-tRNA(Gln) amidotransferase subunit E: gatE (MchiMG62_09880); glutamyl-tRNA(Gln) amidotransferase subunit D: gatD (MchiMG62_09870).
Glycine => Glycyl-tRNA(Gly). ATP + Glycine + tRNA(Gly) <=> AMP + Diphosphate + Glycyl-tRNA(Gly) (R03654, EC 6.1.1.14). Catalysed by glycyl-tRNA synthetase: MchiMG62_16110.
L-Histidine => L-Histidyl-tRNA(His). ATP + L-Histidine + tRNA(His) <=> AMP + Diphosphate + L-Histidyl-tRNA(His) (R03655, EC 6.1.1.21). Catalysed by histidyl-tRNA synthetase: MchiMG62_18440.
L-Isoleucine => L-Isoleucyl-tRNA(Ile). ATP + L-Isoleucine + tRNA(Ile) <=> AMP + Diphosphate + L-Isoleucyl-tRNA(Ile) (R03656, EC 6.1.1.5). Catalysed by isoleucyl-tRNA synthetase: MchiMG62_05310.
L-Leucine => L-Leucyl-tRNA. ATP + L-Leucine + tRNA(Leu) <=> AMP + Diphosphate + L-Leucyl-tRNA (R03657, EC 6.1.1.4). Catalysed by leucyl-tRNA synthetase: MchiMG62_23160.
L-Lysine => L-Lysyl-tRNA. ATP + L-Lysine + tRNA(Lys) <=> AMP + Diphosphate + L-Lysyl-tRNA (R03658, EC 6.1.1.6). Catalysed by lysyl-tRNA synthetase, class II: lysS (MchiMG62_00700).
L-Methionine => L-Methionyl-tRNA. ATP + L-Methionine + tRNA(Met) <=> AMP + Diphosphate + L-Methionyl-tRNA (R03659, EC 6.1.1.10). Catalysed by methionyl-tRNA synthetase: MchiMG62_23260.
L-Phenylalanine => L-Phenylalanyl-tRNA(Phe). ATP + L-Phenylalanine + tRNA(Phe) <=> AMP + Diphosphate + L-Phenylalanyl-tRNA(Phe) (R03660, EC 6.1.1.20). Catalysed by phenylalanyl-tRNA synthetase alpha chain: MchiMG62_07740; phenylalanyl-tRNA synthetase beta chain: MchiMG62_07750.
L-Proline => L-Prolyl-tRNA(Pro). ATP + L-Proline + tRNA(Pro) <=> AMP + Diphosphate + L-Prolyl-tRNA(Pro) (R03661, EC 6.1.1.15). Catalysed by prolyl-tRNA synthetase: MchiMG62_23560.
L-Serine => L-Seryl-tRNA(Ser). ATP + L-Serine + tRNA(Ser) <=> AMP + Diphosphate + L-Seryl-tRNA(Ser) (R03662, EC 6.1.1.11). Catalysed by seryl-tRNA synthetase: MchiMG62_09420.
L-Threonine => L-Threonyl-tRNA(Thr). ATP + L-Threonine + tRNA(Thr) <=> AMP + Diphosphate + L-Threonyl-tRNA(Thr) (R03663, EC 6.1.1.3). Catalysed by threonyl-tRNA synthetase: MchiMG62_08910.
L-Tryptophan => L-Tryptophanyl-tRNA(Trp). ATP + L-Tryptophan + tRNA(Trp) <=> AMP + Diphosphate + L-Tryptophanyl-tRNA(Trp) (R03664, EC 6.1.1.2). Catalysed by tryptophanyl-tRNA synthetase: MchiMG62_07730.
L-Valine => L-Valyl-tRNA(Val). ATP + L-Valine + tRNA(Val) <=> AMP + Diphosphate + L-Valyl-tRNA(Val) (R03665, EC 6.1.1.9). Catalysed by valyl-tRNA synthetase: MchiMG62_18840.
L-Aspartate => L-Aspartyl-tRNA(Asp). tRNA(Asp) + L-Aspartate + ATP <=> L-Aspartyl-tRNA(Asp) + Diphosphate + AMP (R05577, EC 6.1.1.23). Catalysed by nondiscriminating aspartyl-tRNA synthetase: MchiMG62_24640.
L-Glutamate => L-Glutamyl-tRNA(Glu). tRNA(Glu) + L-Glutamate + ATP <=> L-Glutamyl-tRNA(Glu) + Diphosphate + AMP (R05578, EC 6.1.1.17). Catalysed by glutamyl-tRNA synthetase: MchiMG62_20800.
L-Serine => L-Seryl-tRNA(Sec). ATP + L-Serine + tRNA(Sec) <=> AMP + Diphosphate + L-Seryl-tRNA(Sec) (R08218, EC 6.1.1.11). Catalysed by seryl-tRNA synthetase: MchiMG62_09420.
O-Phospho-L-serine => O-Phosphoseryl-tRNA(Cys). O-Phospho-L-serine + tRNA(Cys) + ATP <=> O-Phosphoseryl-tRNA(Cys) + Diphosphate + AMP (R08576, EC 6.1.1.27). Catalysed by O-phosphoseryl-tRNA synthetase: MchiMG62_25320.
O-Phosphoseryl-tRNA(Cys) => L-Cysteinyl-tRNA(Cys). O-Phosphoseryl-tRNA(Cys) + Hydrogen sulfide <=> L-Cysteinyl-tRNA(Cys) + Orthophosphate (R08577, EC 2.5.1.73). Catalysed by Sep-tRNA:Cys-tRNA synthetase: MchiMG62_18000.

Other genes on the map:
MchiMG62_t00090: tRNA-His [K14226]
MchiMG62_t00420: tRNA-Phe [K14231]
